# Arginine biosynthesis - Helicovermis profundi
KEGG pathway hprf00220
Organism: Helicovermis profundi (Prokaryotes > Bacteria > Clostridia > Helicovermis)
The steps and any description are KEGG's general ones. This genome's genes are matched to them by orthology.
Class: Metabolism > Amino acid metabolism

Ornithine biosynthesis, glutamate => ornithine (module M00028, complete in this genome):
1. L-Glutamate => N-Acetyl-L-glutamate. Acetyl-CoA + L-Glutamate <=> CoA + N-Acetyl-L-glutamate (R00259, EC 2.3.1.1). Catalysed by glutamate N-acetyltransferase / amino-acid N-acetyltransferase: argJ (HLPR_13910).
2. N-Acetyl-L-glutamate => N-Acetyl-L-glutamate 5-phosphate. ATP + N-Acetyl-L-glutamate <=> ADP + N-Acetyl-L-glutamate 5-phosphate (R02649, EC 2.7.2.8). Catalysed by acetylglutamate kinase: argB (HLPR_13890).
3. N-Acetyl-L-glutamate 5-phosphate => N-Acetyl-L-glutamate 5-semialdehyde. N-Acetyl-L-glutamate 5-semialdehyde + Orthophosphate + NADP+ <=> N-Acetyl-L-glutamate 5-phosphate + NADPH + H+ (R03443, EC 1.2.1.38). Catalysed by N-acetyl-gamma-glutamyl-phosphate reductase: argC (HLPR_13900).
4. N-Acetyl-L-glutamate 5-semialdehyde => N-Acetylornithine. N-Acetylornithine + 2-Oxoglutarate <=> N-Acetyl-L-glutamate 5-semialdehyde + L-Glutamate (R02283, EC 2.6.1.11). Catalysed by acetylornithine/N-succinyldiaminopimelate aminotransferase: HLPR_13880.
5. N-Acetylornithine <=> L-Ornithine. N-Acetylornithine + L-Glutamate <=> L-Ornithine + N-Acetyl-L-glutamate (R02282, EC 2.3.1.35). Catalysed by glutamate N-acetyltransferase / amino-acid N-acetyltransferase: argJ.

Arginine biosynthesis, ornithine => arginine (module M00844, complete in this genome):
1. Carbamoyl phosphate + L-Ornithine => L-Citrulline. Carbamoyl phosphate + L-Ornithine <=> Orthophosphate + L-Citrulline (R01398, EC 2.1.3.3). Catalysed by ornithine carbamoyltransferase: argF (HLPR_02060).
2. L-Citrulline + L-Aspartate => N-(L-Arginino)succinate. ATP + L-Citrulline + L-Aspartate <=> AMP + Diphosphate + N-(L-Arginino)succinate (R01954, EC 6.3.4.5). Catalysed by argininosuccinate synthase: HLPR_07620.
3. N-(L-Arginino)succinate => L-Arginine + Fumarate. N-(L-Arginino)succinate <=> Fumarate + L-Arginine (R01086, EC 4.3.2.1). Catalysed by argininosuccinate lyase: argH (HLPR_07630).

Ornithine-ammonia cycle (module M00978, partly present):
1. Ammonia => L-Glutamine. ATP + L-Glutamate + Ammonia <=> ADP + Orthophosphate + L-Glutamine (R00253, EC 6.3.1.2). Catalysed by glutamine synthetase: HLPR_12750.
2. L-Glutamine => Carbamoyl phosphate. 2 ATP + L-Glutamine + HCO3- + H2O <=> 2 ADP + Orthophosphate + L-Glutamate + Carbamoyl phosphate (R00575, EC 6.3.5.5). Catalysed by carbamoyl-phosphate synthase large subunit: carB (HLPR_13420); carbamoyl-phosphate synthase small subunit: carA (HLPR_13410).
3. Carbamoyl phosphate => L-Citrulline. Reaction R01398 (argF), as in step 1 of module M00844.
4. L-Citrulline => N-(L-Arginino)succinate. Reaction R01954 (HLPR_07620), as in step 2 of module M00844.
5. N-(L-Arginino)succinate => L-Arginine. Reaction R01086 (argH), as in step 3 of module M00844.
6. L-Arginine => CO2 + Ammonia. Reaction R13308. No gene is listed for this step.

Further reactions:
- Ammonia <=> Carbamoyl phosphate. ATP + Ammonia + HCO3- <=> ADP + Carbamoyl phosphate + H2O (R00150, EC 2.7.2.2). Catalysed by carbamate kinase: arcC (HLPR_02070).
- L-Glutamate <=> Ammonia. L-Glutamate + NADP+ + H2O <=> 2-Oxoglutarate + Ammonia + NADPH + H+ (R00248, EC 1.4.1.4). Catalysed by glutamate dehydrogenase (NADP+): gdhA_1 (HLPR_02710), gdhA_2 (HLPR_20330).
- L-Arginine <=> L-Citrulline. L-Arginine + H2O <=> L-Citrulline + Ammonia (R00552, EC 3.5.3.6). Catalysed by arginine deiminase: arcA (HLPR_02050).
- L-Glutamine => Ammonia. L-Glutamine + H2O <=> L-Glutamate + Ammonia (R00256, EC 3.5.1.2, 6.3.5.5). Catalysed by glutaminase: glsA (HLPR_12620); carbamoyl-phosphate synthase large subunit: carB; carbamoyl-phosphate synthase small subunit: carA.
- 2-Oxoglutarate => L-Glutamate. L-Aspartate + 2-Oxoglutarate <=> Oxaloacetate + L-Glutamate (R00355, EC 2.6.1.1). Catalysed by aspartate aminotransferase: HLPR_00190, HLPR_18500.

Modules complete in this genome:
- Ornithine biosynthesis, glutamate => ornithine (M00028)
- Arginine biosynthesis, ornithine => arginine (M00844)
